Citric Acid Cycle in Lactobacillus senioris DSM 24302 JCM 17472
Subsystem of EMBL GEMs Lactobacillus senioris DSM 24302 JCM 17472, a genome-scale metabolic model of Lactobacillus senioris DSM 24302 JCM 17472. It holds 3 reactions.
The model file names no subsystems; reactions are grouped by the subsystem or pathway that their identifiers have in BiGG, VMH, KEGG or MetaCyc, so a group may be only a fragment of its pathway.

1. Fumarase (FUM), EC 4.2.1.2
   Fumarate + H2O <=> L-Malate  (cytosol)

2. Ferredoxin oxidoreductase (OOR2)
   2-Oxoglutarate + CoA + Ferredoxin (oxidized form 4:2) => CO2 + H+ + Succinyl-CoA + Ferredoxin (reduced form 4:2)  (cytosol)

3. 2 oxoglutarate decarboxylase (OXGDC), EC 4.1.1.71
   2-Oxoglutarate + H+ => CO2 + Succinic semialdehyde  (cytosol)